One subsystem of 9646 (GEMsforTrophicLevels), a genome-scale metabolic model of Ailuropoda melanoleuca: 33 reactions and 22 genes.

1. Alpha-N-Acetylneuraminate Alpha-2, 8-Sialyltransferase, EC 2.4.99.8
   CMP-N-acetylneuraminate + GT1a → CMP + GQ1b + H+  (cytosol)
   Genes: ST8SIA1

2. Exo-Alpha-Sialidase, EC 3.2.1.18
   GQ1b + H2O → GT1b + N-acetylneuraminate  (cytosol)
   Genes: NEU1 or NEU4 or NEU2 or NEU3

3. HMR_0845, EC 3.2.1.18
   GT1b + H2O → GD1b + N-acetylneuraminate  (cytosol)
   Genes: NEU1 or NEU4 or NEU2 or NEU3

4. Beta-Galactoside Alpha-2, 3-Sialyltransferase, EC 2.4.99.4
   CMP-N-acetylneuraminate + GD1b → CMP + GT1b + H+  (cytosol)
   Genes: ST3GAL4 or ST3GAL2 or ST3GAL1

5. HMR 0848, EC 2.4.99.-
   CMP-N-acetylneuraminate + GT1b → CMP + GQ1balpha + H+  (cytosol)
   Genes: ST6GALNAC6

6. (N-Acetylneuraminyl)-Galactosylglucosylceramide N-Acetylgalactosaminyltransferase, EC 2.4.1.92
   LacCer pool + UDP-N-acetyl-D-galactosamine → GA2 + H+ + UDP  (cytosol)
   Genes: B4GALNT1

7. Ganglioside Galactosyltransferase, EC 2.4.1.62
   GA2 + UDP-galactose → GA1 + H+ + UDP  (cytosol)
   Genes: B3GALT4

8. Beta-Galactoside Alpha-2, 3-Sialyltransferase, EC 2.4.99.4
   CMP-N-acetylneuraminate + GA1 → CMP + GM1b + H+  (cytosol)
   Genes: ST3GAL4 or ST3GAL2 or ST3GAL1

9. HMR 0823, EC 2.4.99.-, 2.4.99.7
   CMP-N-acetylneuraminate + GM1b → CMP + GD1a + H+  (cytosol)
   Genes: ST6GALNAC3 or ST6GALNAC5 or ST6GALNAC6 or ST6GALNAC4

10. HMR_0838, EC 3.2.1.18
   GD1a + H2O → GM1 + N-acetylneuraminate  (cytosol)
   Genes: NEU1 or NEU4 or NEU2 or NEU3

11. Beta-Galactosidase, EC 3.2.1.23
   GM1 + H2O → galactose + GM2  (cytosol)
   Genes: GLB1L and LCT and GLB1

12. Beta-N-Acetylhexosaminidase, EC 3.2.1.52
   GM2 + H2O → GM3 + N-acetylgalactosamine  (cytosol)
   Genes: HEXB or HEXD or HEXA

13. Exo-Alpha-Sialidase, EC 3.2.1.18
   GM3 + H2O → LacCer pool + N-acetylneuraminate  (cytosol)
   Genes: NEU1 or NEU4 or NEU2 or NEU3

14. Lactosylceramide Alpha-2, 3-Sialyltransferase, EC 2.4.99.9
   CMP-N-acetylneuraminate + LacCer pool → CMP + GM3 + H+  (cytosol)
   Genes: ST3GAL5

15. (N-Acetylneuraminyl)-Galactosylglucosylceramide N-Acetylgalactosaminyltransferase, EC 2.4.1.92
   GM3 + UDP-N-acetyl-D-galactosamine → GM2 + H+ + UDP  (cytosol)
   Genes: B4GALNT1

16. Ganglioside Galactosyltransferase, EC 2.4.1.62
   GM2 + UDP-galactose → GM1 + H+ + UDP  (cytosol)
   Genes: B3GALT4

17. Beta-Galactoside Alpha-2, 3-Sialyltransferase, EC 2.4.99.4
   CMP-N-acetylneuraminate + GM1 → CMP + GD1a + H+  (cytosol)
   Genes: ST3GAL4 or ST3GAL2 or ST3GAL1

18. HMR_0840, EC 2.4.99.-
   CMP-N-acetylneuraminate + GD1a → CMP + GT1aalpha + H+  (cytosol)
   Genes: ST6GALNAC6

19. Alpha-N-Acetylneuraminate Alpha-2, 8-Sialyltransferase, EC 2.4.99.8
   CMP-N-acetylneuraminate + GD1a → CMP + GT1b + H+  (cytosol)
   Genes: ST8SIA1

20. Alpha-N-Acetylneuraminate Alpha-2, 8-Sialyltransferase, EC 2.4.99.8
   CMP-N-acetylneuraminate + GM1 → CMP + GD1b + H+  (cytosol)
   Genes: ST8SIA1

21. HMR_0850, EC 3.2.1.18
   GM2 + H2O → GA2 + N-acetylneuraminate  (cytosol)
   Genes: NEU1 or NEU4 or NEU2 or NEU3

22. Beta-N-Acetylhexosaminidase, EC 3.2.1.52
   GA2 + H2O → LacCer pool + N-acetylgalactosamine  (cytosol)
   Genes: HEXB or HEXD or HEXA

23. Lactosylceramide Alpha-2, 3-Sialyltransferase, EC 2.4.99.9
   CMP-N-acetylneuraminate + GA2 → CMP + GM2 + H+  (cytosol)
   Genes: ST3GAL5 or ST6GALNAC2

24. Alpha-N-Acetylneuraminate Alpha-2, 8-Sialyltransferase, EC 2.4.99.8
   CMP-N-acetylneuraminate + GM2 → CMP + GD2 + H+  (cytosol)
   Genes: ST8SIA1

25. Ganglioside Galactosyltransferase, EC 2.4.1.62
   GD2 + UDP-galactose → GD1b + H+ + UDP  (cytosol)
   Genes: B3GALT4

26. Alpha-N-Acetylneuraminate Alpha-2, 8-Sialyltransferase, EC 2.4.99.8
   CMP-N-acetylneuraminate + GM3 → CMP + GD3 + H+  (cytosol)
   Genes: ST8SIA1

27. (N-Acetylneuraminyl)-Galactosylglucosylceramide N-Acetylgalactosaminyltransferase, EC 2.4.1.92
   GD3 + UDP-N-acetyl-D-galactosamine → GD2 + H+ + UDP  (cytosol)
   Genes: B4GALNT1

28. Alpha-N-Acetylneuraminate Alpha-2, 8-Sialyltransferase, EC 2.4.99.8, 2.4.99.-
   CMP-N-acetylneuraminate + GD3 → CMP + GT3 + H+  (cytosol)
   Genes: ST8SIA1

29. HMR_0856, EC 2.4.1.92
   GT3 + UDP-N-acetyl-D-galactosamine → GT2 + H+ + UDP  (cytosol)
   Genes: B4GALNT1

30. HMR_0857, EC 2.4.1.62
   GT2 + UDP-galactose → GT1c + H+ + UDP  (cytosol)
   Genes: B3GALT4

31. HMR_0858
   CMP-N-acetylneuraminate + GT1c → CMP + GQ1c + H+  (cytosol)
   Genes: ST6GALNAC2

32. Beta-Galactosidase, EC 3.2.1.23
   GA1 + H2O → GA2 + galactose  (cytosol)
   Genes: GLB1L and LCT and GLB1

33. Lactosylceramide Alpha-2, 3-Sialyltransferase, EC 2.4.99.9
   CMP-N-acetylneuraminate + GA1 → CMP + GM1 + H+  (cytosol)
   Genes: ST3GAL5

Subsystem: Glycosphingolipid biosynthesis-ganglio series